A KEGG organism pathway
Organism: Pseudomonas bijieensis (Prokaryotes > Bacteria > other Gammaproteobacteria > Pseudomonas)
Projected from a reference pathway through KEGG orthologs, so not all of it need apply to this organism.

[Genes]
- GN234_08335: amino acid racemase [K01779; EC 5.1.1.13]

The pathway described above: Nonribosomal peptide structures - Pseudomonas bijieensis
KEGG pathway pbz01054
Class: Metabolism > Metabolism of terpenoids and polyketides
